Serine biosynthesis in Methanosarcina mazei Go1

Genome GCF_000007065.1 (Euryarchaeota); 4 of 4 orthologous groups present.

- SerA, Phosphoglycerate dehydrogenase (COG0111; EC 1.1.1.95): MM_RS09090 (WP_015412066.1, 523 aa)
- SerC, Phosphoserine aminotransferase (COG1932; EC 2.6.1.52): MM_RS15105 (WP_011034813.1, 370 aa)
- SerB, Phosphoserine phosphatase (COG0560; EC 3.1.3.3): MM_RS05765 (WP_011033056.1, 235 aa), MM_RS09775 (WP_011033820.1, 295 aa)
- GlyA, Glycine/serine hydroxymethyltransferase (COG0112; EC 2.1.2.1): MM_RS02375 (WP_048045848.1, 412 aa)
